# 676792908 targets

Organism: Sisymbrium irio
Source: PlantRegMap
Method: promoter motif matches that lie in conserved elements or pass the FunTFBS conservation filter

Targets with a functional binding site (FunTFBS) (167):
676723374, 676781336, 676788616, 676751968, 676726056, 676752238, 676753204, 676753376, 676714138, 676772368, 676745104, 676744836, 676755294, 676784414, 676780710, 676712200, 676741430, 676782722, 676737300, 676726848, 676722066, 676742146, 676732894, 676720030, 676764934,
676720766, 676789392, 676734718, 676737492, 676713966, 676750648, 676753696, 676722186, 676773794, 676734672, 676734356, 676770190, 676713256, 676745760, 676753142, 676789258, 676726940, 676726216, 676780692, 676777462, 676713732, 676753206, 676741398, 676751582, 676781464,
676714560, 676719496, 676725958, 676727600, 676782292, 676736888, 676752352, 676742956, 676764306, 676755902, 676716526, 676749534, 676764326, 676759114, 676738000, 676770784, 676765568, 676726966, 676746528, 676753374, 676757042, 676723748, 676726942, 676731220, 676793986,
676757282, 676708478, 676733414, 676736816, 676771752, 676749250, 676776922, 676768122, 676786386, 676714700, 676771692, 676793338, 676760510, 676725944, 676730956, 676719504, 676784518, 676762004, 676730454, 676754976, 676735874, 676709776, 676744682, 676752726, 676784456,
676709992, 676742312, 676749252, 676751318, 676725266, 676742898, 676742310, 676728398, 676742824, 676715040, 676732196, 676748134, 676723778, 676717876, 676726084, 676752512, 676756862, 676755242, 676791444, 676725678, 676792720, 676755936, 676781214, 676736758, 676745180,
676742348, 676730122, 676788878, 676756980, 676782668, 676781366, 676719390, 676758682, 676710016, 676754974, 676748380, 676762578, 676737518, 676765482, 676784406, 676780694, 676748988, 676718260, 676712650, 676727554, 676724346, 676712602, 676791446, 676772022, 676724228,
676726936, 676710728, 676728560, 676766672, 676755316, 676778716, 676739528, 676743012, 676745184, 676748378, 676733448, 676754822, 676743798, 676747538, 676779764, 676720670, 676721130

Targets with a motif in a conserved element (228):
676751934, 676720878, 676744262, 676743996, 676735486, 676727364, 676773192, 676752204, 676726784, 676745984, 676792538, 676785574, 676739170, 676753440, 676756550, 676789092, 676719360, 676734870, 676710020, 676723310, 676728286, 676714370, 676791100, 676784622, 676741428,
676737816, 676740352, 676755050, 676781754, 676784408, 676760260, 676751652, 676717788, 676749338, 676779204, 676781668, 676756688, 676766420, 676755910, 676759164, 676755952, 676749264, 676715926, 676726506, 676743508, 676735636, 676781684, 676750678, 676716016, 676754688,
676727606, 676727540, 676780922, 676784678, 676778734, 676789306, 676777790, 676716568, 676775998, 676720708, 676734650, 676745032, 676736684, 676772270, 676745912, 676717350, 676791986, 676761502, 676729988, 676758886, 676761230, 676754024, 676736630, 676725862, 676736628,
676751790, 676765826, 676735930, 676781424, 676725064, 676751064, 676726928, 676789090, 676741826, 676789580, 676750288, 676780794, 676737854, 676708472, 676769318, 676782328, 676726786, 676710054, 676753706, 676714868, 676748566, 676722900, 676731178, 676772308, 676741742,
676721218, 676749114, 676749462, 676742124, 676723180, 676746026, 676752796, 676728400, 676710022, 676730422, 676757718, 676719100, 676755418, 676734502, 676739724, 676737864, 676742204, 676760616, 676753470, 676758888, 676791020, 676733698, 676715410, 676742922, 676785260,
676724630, 676792760, 676753844, 676730620, 676771094, 676786186, 676752680, 676718152, 676753442, 676749056, 676727942, 676784564, 676758918, 676726502, 676729464, 676755396, 676755250, 676772284, 676728536, 676712756, 676767492, 676727080, 676750286, 676724716, 676726788,
676732830, 676782576, 676792680, 676741434, 676717442, 676782456, 676774636, 676753718, 676737124, 676714204, 676711004, 676779770, 676735132, 676725860, 676710082, 676779014, 676739172, 676733552, 676712682, 676786190, 676720756, 676720240, 676789896, 676788960, 676776136,
676781670, 676739482, 676714136, 676749394, 676752206, 676730730, 676754776, 676784150, 676773860, 676722206, 676722142, 676773784, 676743964, 676784654, 676727428, 676721566, 676772250, 676737340, 676737670, 676723036, 676760780, 676739742, 676709526, 676783348, 676733306,
676789320, 676709008, 676728464, 676725408, 676734990, 676719836, 676720382, 676784652, 676741914, 676708714, 676713556, 676760820, 676792434, 676719434, 676759204, 676742498, 676738164, 676727108, 676779368, 676717838, 676714902, 676767580, 676717696, 676739162, 676741464,
676744676, 676737786, 676738208
